tRNA Charging in Paenibacillus phocaensis DSM 101777
Subsystem of AGORA2 Paenibacillus phocaensis DSM 101777, a genome-scale metabolic model of Paenibacillus phocaensis DSM 101777, version 2.01. It holds 3 reactions and 3 genes.
Reactions are grouped by the subsystem they have in other AGORA2 strains.

- ATP + L-proline + tRNA(Pro) => AMP + Diphosphate + L-Prolyl-tRNA(Pro) in the cytoplasm. Prolyl-tRNA synthetase (EC 6.1.1.15), encoded by BN3795_RS13490.
- L-Glutamyl-tRNA(Glu) + H+ + NADPH => L-Glutamate 1-semialdehyde + NADP+ + tRNA (Glu) in the cytoplasm. glutamyl-tRNA reductase (EC 1.2.1.70), encoded by BN3795_RS02180.
- ATP + L-glutamate + tRNA (Glu) => AMP + L-Glutamyl-tRNA(Glu) + Diphosphate in the cytoplasm. Glutamyl-tRNA synthetase (EC 6.1.1.17), encoded by BN3795_RS05485 or BN3795_RS05485.

Genes: BN3795_RS02180, BN3795_RS05485, BN3795_RS13490